Purine nucleoside salvage in Hymenobacter arizonensis

Class: Purine metabolism. Proteins placed by automatic annotation (unreviewed entries).

Other members. Genes: SAMN04515668_1157 (A0A1I5V1L2)
